Nucleotide metabolism > purines > salvage pathway
Brassica oleracea, MapMan bin assignment (PLAZA 5.0)

Identifier: 6.1.3
Parent bin: Nucleotide metabolism > purines
Child terms with annotated genes: Nucleotide metabolism > purines > salvage pathway > adenine phosphoribosyltransferase (8); Nucleotide metabolism > purines > salvage pathway > hypoxanthine/guanine phosphoribosyltransferase (1); Nucleotide metabolism > purines > salvage pathway > adenosine kinase (1)

Nucleotide metabolism > purines > salvage pathway > adenine phosphoribosyltransferase (8):
- BolC2t06446H
- BolC3t19671H
- BolC3t20709H
- BolC5t31332H
- BolC6t38057H
- BolC6t40440H
- BolC7t45688H
- BolC9t59393H

Nucleotide metabolism > purines > salvage pathway > hypoxanthine/guanine phosphoribosyltransferase (1):
BolC6t39632H

Nucleotide metabolism > purines > salvage pathway > adenosine kinase (1):
- BolC1t05431H
